A KEGG organism pathway
Organism: Lytechinus variegatus (green sea urchin) (Eukaryotes > Animals > other Deuterostomes > Echinoderms)
Projected from a reference pathway through KEGG orthologs, so not all of it need apply to this organism.

[Reactions]
  Sulfate <=> Adenylyl sulfate. ATP + Sulfate <=> Diphosphate + Adenylyl sulfate (R00529, EC 2.7.7.4). Catalysed by 3'-phosphoadenosine 5'-phosphosulfate synthase: 100134946.
  Adenylyl sulfate => 3'-Phosphoadenylyl sulfate. ATP + Adenylyl sulfate <=> ADP + 3'-Phosphoadenylyl sulfate (R00509, EC 2.7.1.25). Catalysed by 3'-phosphoadenosine 5'-phosphosulfate synthase: 100134946.
  Sulfite <=> Hydrogen sulfide. Hydrogen sulfide + 3 NADP+ + 3 H2O <=> Sulfite + 3 NADPH + 3 H+ (R00858, EC 1.8.1.2). Catalysed by sulfite reductase (NADPH) flavoprotein alpha-component: 121409263.
  O-Acetyl-L-serine + Hydrogen sulfide => L-Cysteine. O-Acetyl-L-serine + Hydrogen sulfide <=> L-Cysteine + Acetate (R00897, EC 2.5.1.47). Catalysed by cysteine synthase: 121419147.
  3'-Phosphoadenylyl sulfate => Adenylyl sulfate. 3'-Phosphoadenylyl sulfate + H2O <=> Adenylyl sulfate + Orthophosphate (R00508, EC 3.1.3.7). Catalysed by 3'(2'), 5'-bisphosphate nucleotidase: bpnt1 (121418763); Golgi-resident PAP phosphatase: bpnt2 (121430541).
  Sulfite => Sulfate. Sulfite + Oxygen + H2O <=> Sulfate + Hydrogen peroxide (R00533, EC 1.8.3.1). Catalysed by sulfite oxidase: suox (121410398).
  Hydrogen sulfide => S-Sulfanylglutathione. Hydrogen sulfide + Glutathione + Quinone <=> S-Sulfanylglutathione + Hydroquinone (R11929, EC 1.8.5.8). Catalysed by eukaryotic sulfide quinone oxidoreductase: 121410314.
  S-Sulfanylglutathione => Sulfite. S-Sulfanylglutathione + Oxygen + H2O <=> Glutathione + Sulfite (R08678, EC 1.13.11.18). Catalysed by sulfur dioxygenase: ethe1 (121411009).
  Methanethiol => Hydrogen sulfide. Methanethiol + Oxygen + H2O <=> Hydrogen sulfide + Formaldehyde + Hydrogen peroxide (R01851, EC 1.8.3.4). Catalysed by methanethiol oxidase: 121409901, 121409922, selenbp1 (121411635).
  Thiosulfate => Sulfite. Thiosulfate + Cyanide ion <=> Sulfite + Thiocyanate (R01931, EC 2.8.1.1). Catalysed by thiosulfate/3-mercaptopyruvate sulfurtransferase: 121422202, 121422210, 121423245, 121423254, 121424328, 121424404.

Name of this pathway: Sulfur metabolism - Lytechinus variegatus (green sea urchin)
KEGG pathway lvg00920
Class: Metabolism > Energy metabolism
